Organism: Nocardioides cavernae. Proteins placed by automatic annotation (unreviewed entries).

Other members. Genes: pafA (F4692_003193, A0A7Y9H509)

Pathway: protein pupylation (protein modification) in Nocardioides cavernae.
